Pathway: Valine, leucine and isoleucine degradation - Canis lupus familiaris (dog)
KEGG pathway cfa00280
Organism: Canis lupus familiaris (dog) (Eukaryotes > Animals > Mammals > Carnivora)
Projected from a reference pathway through KEGG orthologs, so not all of it need apply to this organism.
Class: Metabolism > Amino acid metabolism

Leucine degradation, leucine => acetoacetate + acetyl-CoA (module M00036, complete in this genome)
1. L-Leucine <=> 4-Methyl-2-oxopentanoate. L-Leucine + 2-Oxoglutarate <=> 4-Methyl-2-oxopentanoate + L-Glutamate (R01090, EC 2.6.1.42). Catalysed by branched-chain amino acid aminotransferase: BCAT2 (484394), BCAT1 (486633).
2. 4-Methyl-2-oxopentanoate + Enzyme N6-(lipoyl)lysine => [Dihydrolipoyllysine-residue (2-methylpropanoyl)transferase] S-(3-methylbutanoyl)dihydrolipoyllysine. 4-Methyl-2-oxopentanoate + Thiamin diphosphate <=> 3-Methyl-1-hydroxybutyl-ThPP + CO2 (R07601, EC 1.2.4.4). Catalysed by 2-oxoisovalerate dehydrogenase E1 component subunit alpha: BCKDHA (484488); 2-oxoisovalerate dehydrogenase E1 component subunit beta: BCKDHB (474978). Then: 3-Methyl-1-hydroxybutyl-ThPP + Enzyme N6-(lipoyl)lysine <=> [Dihydrolipoyllysine-residue (2-methylpropanoyl)transferase] S-(3-methylbutanoyl)dihydrolipoyllysine + Thiamin diphosphate (R07602, EC 1.2.4.4). Catalysed by 2-oxoisovalerate dehydrogenase E1 component subunit alpha: BCKDHA; 2-oxoisovalerate dehydrogenase E1 component subunit beta: BCKDHB.
3. [Dihydrolipoyllysine-residue (2-methylpropanoyl)transferase] S-(3-methylbutanoyl)dihydrolipoyllysine => 3-Methylbutanoyl-CoA + Enzyme N6-(dihydrolipoyl)lysine. 3-Methylbutanoyl-CoA + Enzyme N6-(dihydrolipoyl)lysine <=> CoA + [Dihydrolipoyllysine-residue (2-methylpropanoyl)transferase] S-(3-methylbutanoyl)dihydrolipoyllysine (R04097, EC 2.3.1.168). Catalysed by 2-oxoisovalerate dehydrogenase E2 component (dihydrolipoyl transacylase): DBT (479929).
4. Enzyme N6-(dihydrolipoyl)lysine => Enzyme N6-(lipoyl)lysine. Enzyme N6-(dihydrolipoyl)lysine + NAD+ <=> Enzyme N6-(lipoyl)lysine + NADH + H+ (R07618, EC 1.8.1.4). Catalysed by dihydrolipoyl dehydrogenase: DLD (403978).
5. From the product of step 3: 3-Methylbutanoyl-CoA => 3-Methylcrotonyl-CoA. 3-Methylbutanoyl-CoA + FAD <=> 3-Methylcrotonyl-CoA + FADH2 (R04095, EC 1.3.8.4, 1.3.8.7). Catalysed by acyl-CoA dehydrogenase: ACADM (490207); isovaleryl-CoA dehydrogenase: IVD (100856316).
6. 3-Methylcrotonyl-CoA => 3-Methylglutaconyl-CoA. ATP + 3-Methylcrotonyl-CoA + HCO3- <=> ADP + Orthophosphate + 3-Methylglutaconyl-CoA (R04138, EC 6.4.1.4). Catalysed by 3-methylcrotonyl-CoA carboxylase alpha subunit: MCCC1 (478645); 3-methylcrotonyl-CoA carboxylase beta subunit: MCCC2 (478091).
7. 3-Methylglutaconyl-CoA <=> (S)-3-Hydroxy-3-methylglutaryl-CoA. (S)-3-Hydroxy-3-methylglutaryl-CoA <=> 3-Methylglutaconyl-CoA + H2O (R02085, EC 4.2.1.18). Catalysed by methylglutaconyl-CoA hydratase: AUH (476348).
8. (S)-3-Hydroxy-3-methylglutaryl-CoA => Acetoacetate. (S)-3-Hydroxy-3-methylglutaryl-CoA <=> Acetyl-CoA + Acetoacetate (R01360, EC 4.1.3.4). Catalysed by hydroxymethylglutaryl-CoA lyase: HMGCL (100855521), HMGCLL1 (481852).

Propanoyl-CoA metabolism, propanoyl-CoA => succinyl-CoA (module M00741, complete in this genome)
1. Propanoyl-CoA => (S)-Methylmalonyl-CoA. ATP + Propanoyl-CoA + HCO3- <=> ADP + Orthophosphate + (S)-Methylmalonyl-CoA (R01859, EC 6.4.1.3). Catalysed by propionyl-CoA carboxylase alpha subunit: PCCA (476975); propionyl-CoA carboxylase beta subunit: PCCB (477076).
2. (S)-Methylmalonyl-CoA <=> (R)-Methylmalonyl-CoA. (R)-Methylmalonyl-CoA <=> (S)-Methylmalonyl-CoA (R02765, EC 5.1.99.1). Catalysed by methylmalonyl-CoA/ethylmalonyl-CoA epimerase: MCEE (479018).
3. (R)-Methylmalonyl-CoA <=> Succinyl-CoA (R00833, EC 5.4.99.2). Catalysed by methylmalonyl-CoA mutase: MMUT (474930).

Further reactions
3-Methyl-2-oxobutanoic acid + Thiamin diphosphate => 2-Methyl-1-hydroxypropyl-ThPP. 3-Methyl-2-oxobutanoic acid + Thiamin diphosphate <=> 2-Methyl-1-hydroxypropyl-ThPP + CO2 (R07599, EC 1.2.4.4). Catalysed by 2-oxoisovalerate dehydrogenase E1 component subunit alpha: BCKDHA; 2-oxoisovalerate dehydrogenase E1 component subunit beta: BCKDHB.
2-Methyl-1-hydroxypropyl-ThPP + Enzyme N6-(lipoyl)lysine <=> [Dihydrolipoyllysine-residue (2-methylpropanoyl)transferase] S-(2-methylpropanoyl)dihydrolipoyllysine + Thiamin diphosphate (R07600, EC 1.2.4.4). Catalysed by 2-oxoisovalerate dehydrogenase E1 component subunit alpha: BCKDHA; 2-oxoisovalerate dehydrogenase E1 component subunit beta: BCKDHB.
(S)-3-Methyl-2-oxopentanoic acid + Thiamin diphosphate => 2-Methyl-1-hydroxybutyl-ThPP. (S)-3-Methyl-2-oxopentanoic acid + Thiamin diphosphate <=> 2-Methyl-1-hydroxybutyl-ThPP + CO2 (R07603, EC 1.2.4.4). Catalysed by 2-oxoisovalerate dehydrogenase E1 component subunit alpha: BCKDHA; 2-oxoisovalerate dehydrogenase E1 component subunit beta: BCKDHB.
Enzyme N6-(lipoyl)lysine + 2-Methyl-1-hydroxybutyl-ThPP => [Dihydrolipoyllysine-residue (2-methylpropanoyl)transferase] S-(2-methylbutanoyl)dihydrolipoyllysine + Thiamin diphosphate. 2-Methyl-1-hydroxybutyl-ThPP + Enzyme N6-(lipoyl)lysine <=> [Dihydrolipoyllysine-residue (2-methylpropanoyl)transferase] S-(2-methylbutanoyl)dihydrolipoyllysine + Thiamin diphosphate (R07604, EC 1.2.4.4). Catalysed by 2-oxoisovalerate dehydrogenase E1 component subunit alpha: BCKDHA; 2-oxoisovalerate dehydrogenase E1 component subunit beta: BCKDHB.
[Dihydrolipoyllysine-residue (2-methylpropanoyl)transferase] S-(2-methylbutanoyl)dihydrolipoyllysine => (S)-2-Methylbutanoyl-CoA + Enzyme N6-(dihydrolipoyl)lysine. (S)-2-Methylbutanoyl-CoA + Enzyme N6-(dihydrolipoyl)lysine <=> CoA + [Dihydrolipoyllysine-residue (2-methylpropanoyl)transferase] S-(2-methylbutanoyl)dihydrolipoyllysine (R03174, EC 2.3.1.168). Catalysed by 2-oxoisovalerate dehydrogenase E2 component (dihydrolipoyl transacylase): DBT.
(S)-2-Methylbutanoyl-CoA => 2-Methylbut-2-enoyl-CoA. (S)-2-Methylbutanoyl-CoA + Acceptor <=> 2-Methylbut-2-enoyl-CoA + Reduced acceptor (R03172, EC 1.3.8.1, 1.3.8.5, 1.3.8.7). Catalysed by butyryl-CoA dehydrogenase: ACADS (477517); acyl-CoA dehydrogenase: ACADM; short-chain 2-methylacyl-CoA dehydrogenase: ACADSB (477856).
2-Methylbut-2-enoyl-CoA => (2S,3S)-3-Hydroxy-2-methylbutanoyl-CoA. (2S,3S)-3-Hydroxy-2-methylbutanoyl-CoA <=> 2-Methylbut-2-enoyl-CoA + H2O (R04204, EC 4.2.1.17). Catalysed by enoyl-CoA hydratase: ECHS1 (480828); enoyl-CoA hydratase / 3-hydroxyacyl-CoA dehydrogenase / 3,2-trans-enoyl-CoA isomerase: EHHADH (488110); enoyl-CoA hydratase / long-chain 3-hydroxyacyl-CoA dehydrogenase: HADHA (100856745).
(2S,3S)-3-Hydroxy-2-methylbutanoyl-CoA <=> 2-Methylacetoacetyl-CoA. (2S,3S)-3-Hydroxy-2-methylbutanoyl-CoA + NAD+ <=> 2-Methylacetoacetyl-CoA + NADH + H+ (R04203, EC 1.1.1.178, 1.1.1.35). Catalysed by 3-hydroxyacyl-CoA dehydrogenase: HADH (478506); enoyl-CoA hydratase / 3-hydroxyacyl-CoA dehydrogenase / 3,2-trans-enoyl-CoA isomerase: EHHADH; 3-hydroxyacyl-CoA dehydrogenase / 3-hydroxy-2-methylbutyryl-CoA dehydrogenase: HSD17B10 (480930).
2-Methylacetoacetyl-CoA => Propanoyl-CoA + Acetyl-CoA. Propanoyl-CoA + Acetyl-CoA <=> CoA + 2-Methylacetoacetyl-CoA (R00927, EC 2.3.1.16). Catalysed by acetyl-CoA acyltransferase 2: ACAA2 (490568); acetyl-CoA acyltransferase: 481043, HADHB (607926); acetyl-CoA acyltransferase 1: ACAA1 (477023).
Acetyl-CoA <=> Acetoacetyl-CoA. 2 Acetyl-CoA <=> CoA + Acetoacetyl-CoA (R00238, EC 2.3.1.16, 2.3.1.9). Catalysed by acetyl-CoA C-acetyltransferase: ACAT2 (484063), ACAT1 (489421); acetyl-CoA acyltransferase 2: ACAA2; acetyl-CoA acyltransferase: 481043, HADHB; acetyl-CoA acyltransferase 1: ACAA1.
Acetyl-CoA + Acetoacetyl-CoA => (S)-3-Hydroxy-3-methylglutaryl-CoA. (S)-3-Hydroxy-3-methylglutaryl-CoA + CoA <=> Acetyl-CoA + H2O + Acetoacetyl-CoA (R01978, EC 2.3.3.10). Catalysed by hydroxymethylglutaryl-CoA synthase: HMGCS1 (479344), HMGCS2 (607923).
[Dihydrolipoyllysine-residue (2-methylpropanoyl)transferase] S-(2-methylpropanoyl)dihydrolipoyllysine => 2-Methylpropanoyl-CoA + Enzyme N6-(dihydrolipoyl)lysine. 2-Methylpropanoyl-CoA + Enzyme N6-(dihydrolipoyl)lysine <=> CoA + [Dihydrolipoyllysine-residue (2-methylpropanoyl)transferase] S-(2-methylpropanoyl)dihydrolipoyllysine (R02662, EC 2.3.1.168). Catalysed by 2-oxoisovalerate dehydrogenase E2 component (dihydrolipoyl transacylase): DBT.
2-Methylpropanoyl-CoA => 2-Methylprop-2-enoyl-CoA. 2-Methylpropanoyl-CoA + Acceptor <=> 2-Methylprop-2-enoyl-CoA + Reduced acceptor (R02661, EC 1.3.8.1, 1.3.8.5, 1.3.8.7, 1.3.99.-). Catalysed by butyryl-CoA dehydrogenase: ACADS; acyl-CoA dehydrogenase: ACADM; short-chain 2-methylacyl-CoA dehydrogenase: ACADSB; isobutyryl-CoA dehydrogenase: ACAD8 (479386).
2-Methylprop-2-enoyl-CoA => (S)-3-Hydroxyisobutyryl-CoA. 2-Methylprop-2-enoyl-CoA + H2O <=> (S)-3-Hydroxyisobutyryl-CoA (R04224, EC 4.2.1.17). Catalysed by enoyl-CoA hydratase: ECHS1; enoyl-CoA hydratase / 3-hydroxyacyl-CoA dehydrogenase / 3,2-trans-enoyl-CoA isomerase: EHHADH; enoyl-CoA hydratase / long-chain 3-hydroxyacyl-CoA dehydrogenase: HADHA.
(S)-3-Hydroxyisobutyryl-CoA => (S)-3-Hydroxyisobutyrate. (S)-3-Hydroxyisobutyryl-CoA + H2O <=> CoA + (S)-3-Hydroxyisobutyrate (R05064, EC 3.1.2.4). Catalysed by 3-hydroxyisobutyryl-CoA hydrolase: HIBCH (607040).
(S)-3-Hydroxyisobutyrate <=> (S)-Methylmalonate semialdehyde. (S)-3-Hydroxyisobutyrate + NAD+ <=> (S)-Methylmalonate semialdehyde + NADH + H+ (R05066, EC 1.1.1.31). Catalysed by 3-hydroxyisobutyrate dehydrogenase: HIBADH (479610).
(S)-Methylmalonate semialdehyde => Methylmalonate. (S)-Methylmalonate semialdehyde + NAD+ + H2O <=> Methylmalonate + NADH + H+ (R03869, EC 1.2.1.3). Catalysed by aldehyde dehydrogenase (NAD+): ALDH3A2 (100688308), ALDH1B1 (481620), ALDH16A1 (610267), ALDH2 (610941); aldehyde dehydrogenase family 9 member A1: ALDH9A1 (478991); aldehyde dehydrogenase family 7 member A1: ALDH7A1 (481486).
Methylmalonate => (R)-Methylmalonyl-CoA. Methylmalonate + CoA + ATP <=> (R)-Methylmalonyl-CoA + AMP + Diphosphate (R03383, EC 6.2.1.-). Catalysed by malonyl-CoA/methylmalonyl-CoA synthetase: ACSF3 (100683704).
(S)-Methylmalonate semialdehyde => Methylmalonate. Methylmalonate + Hydrogen peroxide <=> (S)-Methylmalonate semialdehyde + Oxygen + H2O (R03871, EC 1.2.3.1). Catalysed by aldehyde oxidase: AOX4 (488467), AOX2 (608849).
3-Methylcrotonyl-CoA <=> 3-Hydroxyisovaleryl-CoA. 3-Hydroxyisovaleryl-CoA <=> 3-Methylcrotonyl-CoA + H2O (R04137, EC 4.2.1.17). Catalysed by enoyl-CoA hydratase: ECHS1; enoyl-CoA hydratase / 3-hydroxyacyl-CoA dehydrogenase / 3,2-trans-enoyl-CoA isomerase: EHHADH; enoyl-CoA hydratase / long-chain 3-hydroxyacyl-CoA dehydrogenase: HADHA.
Acetoacetate <=> Acetoacetyl-CoA. Succinyl-CoA + Acetoacetate <=> Succinate + Acetoacetyl-CoA (R00410, EC 2.8.3.5). Catalysed by 3-oxoacid CoA-transferase: OXCT1 (479347).
Acetoacetate => Acetoacetyl-CoA. ATP + Acetoacetate + CoA <=> AMP + Diphosphate + Acetoacetyl-CoA (R01357, EC 6.2.1.16). Catalysed by acetoacetyl-CoA synthetase: AACS (486240).
L-Valine <=> 3-Methyl-2-oxobutanoic acid. L-Valine + 2-Oxoglutarate <=> 3-Methyl-2-oxobutanoic acid + L-Glutamate (R01214, EC 2.6.1.42). Catalysed by branched-chain amino acid aminotransferase: BCAT2, BCAT1.
(R)-3-Amino-2-methylpropanoate <=> 2-Methyl-3-oxopropanoate. (R)-3-Amino-2-methylpropanoate + Pyruvate <=> 2-Methyl-3-oxopropanoate + L-Alanine (R02050, EC 2.6.1.40). Catalysed by alanine-glyoxylate transaminase / (R)-3-amino-2-methylpropionate-pyruvate transaminase: AGXT2 (612589).
2-Methyl-3-oxopropanoate => Propanoyl-CoA. 2-Methyl-3-oxopropanoate + CoA + NAD+ <=> Propanoyl-CoA + CO2 + NADH + H+ (R00922, EC 1.2.1.27). Catalysed by malonate-semialdehyde dehydrogenase (acetylating) / methylmalonate-semialdehyde dehydrogenase: ALDH6A1 (490779).
L-Isoleucine => (S)-3-Methyl-2-oxopentanoic acid. L-Isoleucine + H2O + Oxygen <=> (S)-3-Methyl-2-oxopentanoic acid + Ammonia + Hydrogen peroxide (R02197, EC 1.4.3.2). Catalysed by L-amino-acid oxidase: 482436, IL4I1 (484371).
L-Isoleucine <=> (S)-3-Methyl-2-oxopentanoic acid. L-Isoleucine + 2-Oxoglutarate <=> (S)-3-Methyl-2-oxopentanoic acid + L-Glutamate (R02199, EC 2.6.1.42). Catalysed by branched-chain amino acid aminotransferase: BCAT2, BCAT1.
L-3-Aminoisobutanoate <=> (S)-Methylmalonate semialdehyde. L-3-Aminoisobutanoate + 2-Oxoglutarate <=> (S)-Methylmalonate semialdehyde + L-Glutamate (R04188, EC 2.6.1.22). Catalysed by 4-aminobutyrate aminotransferase / (S)-3-amino-2-methylpropionate transaminase: ABAT (479856).

Modules complete in this genome
Leucine degradation, leucine => acetoacetate + acetyl-CoA (M00036)
Propanoyl-CoA metabolism, propanoyl-CoA => succinyl-CoA (M00741)
